Organism: Serinicoccus hydrothermalis JLT9, genome GCF_001685415.1 (Actinomycetota); 7 of 8 orthologous groups of one pathway present.

- CysN, Sulfate adenylyltransferase large subunit (COG2895; EC 2.7.7.4): SGUI_RS12300 (WP_066643362.1, 414 aa)
  sulfate + ATP + H(+) = adenosine 5'-phosphosulfate + diphosphate
- CysC, Adenylylsulfate kinase (COG0529; EC 2.7.1.25): SGUI_RS17510 (WP_237141349.1, 358 aa)
  adenosine 5'-phosphosulfate + ATP = 3'-phosphoadenylyl sulfate + ADP + H(+)
- CysH, Phosphoadenylyl sulfate (PAPS) reductase (COG0175; EC 1.8.4.8): SGUI_RS02690 (WP_066635900.1, 246 aa), SGUI_RS12260 (WP_066640717.1, 303 aa)
  [thioredoxin]-disulfide + sulfite + adenosine 3',5'-bisphosphate + 2 H(+) = [thioredoxin]-dithiol + 3'-phosphoadenylyl sulfate
- CysJ, Sulfite reductase alpha subunit (flavoprotein) (COG0369; EC 1.8.1.2): SGUI_RS02685 (WP_066635897.1, 603 aa)
  hydrogen sulfide + 3 NADP(+) + 3 H2O = sulfite + 3 NADPH + 4 H(+)
- CysI, Sulfite reductase beta subunit (hemoprotein) (COG0155; EC 1.8.1.2): SGUI_RS02695 (WP_066635902.1, 571 aa)
  hydrogen sulfide + 3 NADP(+) + 3 H2O = sulfite + 3 NADPH + 4 H(+)
- CysE, Serine acetyltransferase (COG1045; EC 2.3.1.30): SGUI_RS12690 (WP_066640872.1, 207 aa)
  L-serine + acetyl-CoA = O-acetyl-L-serine + CoA
- CysK, Cysteine synthase (COG0031; EC 2.5.1.47): SGUI_RS08235 (WP_066638595.1, 304 aa), SGUI_RS12685 (WP_066640868.1, 328 aa)
  O-acetyl-L-serine + hydrogen sulfide = L-cysteine + acetate
Not found in this genome: MET3 (COG2046)

Pathway or system: Cysteine biosynthesis.
